Valine, leucine, and isoleucine metabolism in Formosa haliotis LMG 28520
Subsystem of EMBL GEMs Formosa haliotis LMG 28520, a genome-scale metabolic model of Formosa haliotis LMG 28520. It holds 19 reactions and 15 genes.
The model file names no subsystems; reactions are grouped by the subsystem or pathway that their identifiers have in BiGG, VMH, KEGG or MetaCyc, so a group may be only a fragment of its pathway.

reaction | equation | compartment | EC | gene rule | PMID
3HBCOAHL: 3-hydroxyisobutyryl-CoA hydrolase | H2O + (S)-3-Hydroxyisobutyryl-CoA => CoA + H+ + 3-Hydroxy-2-methylpropanoate | cytosol | 3.1.2.4 | - | -
ACLS: Acetolactate synthase | H+ + 2 Pyruvate => (S)-2-Acetolactate + CO2 | cytosol | 2.2.1.6 | WP_066223901.1 and WP_066223903.1 | -
KARA1: Ketol-acid reductoisomerase (2,3-dihydroxy-3-methylbutanoate) | (R)-2,3-Dihydroxy-3-methylbutanoate + NADP+ <=> (S)-2-Acetolactate + H+ + NADPH | cytosol | 1.1.1.86 | WP_066223904.1 | -
ACOADH2: Acyl CoA dehydrogenase  isobutyryl CoA | O2 + 2 Isobutyryl-CoA => 2 H2O + 2 2-Methylprop-2-enoyl-CoA | cytosol | 1.3.99.2 | WP_066218218.1 or WP_066225585.1 | -
DHAD1: Dihydroxy-acid dehydratase (2,3-dihydroxy-3-methylbutanoate) | (R)-2,3-Dihydroxy-3-methylbutanoate => 3-Methyl-2-oxobutanoate + H2O | cytosol | 4.2.1.9 | WP_066223899.1 | -
IPPS: 2-isopropylmalate synthase | 3-Methyl-2-oxobutanoate + Acetyl-CoA + H2O => 3-Carboxy-3-hydroxy-4-methylpentanoate + CoA + H+ | cytosol | 2.3.3.13 | WP_083191711.1 | -
IPPMIb: 2-isopropylmalate hydratase | 2-Isopropylmaleate + H2O <=> 3-Carboxy-3-hydroxy-4-methylpentanoate | cytosol | 4.2.1.33 | WP_066223927.1 and WP_066223928.1 | -
VALDHr: Valine dehydrogenase | H2O + NAD+ + L-Valine <=> 3-Methyl-2-oxobutanoate + H+ + NADH + Ammonium | cytosol | 1.4.1.23, 1.4.1.9 | WP_066219427.1 | -
VALTA: Valine transaminase | 2-Oxoglutarate + L-Valine <=> 3-Methyl-2-oxobutanoate + L-Glutamate | cytosol | 2.6.1.6 | WP_066217739.1 or WP_066220756.1 | -
ILETA: Isoleucine transaminase | 2-Oxoglutarate + L-Isoleucine <=> (S)-3-Methyl-2-oxopentanoate + L-Glutamate | cytosol | 2.6.1.42 | WP_066217739.1 or WP_066220756.1 | -
LEUTA: Leucine transaminase | 2-Oxoglutarate + L-Leucine <=> 4-Methyl-2-oxopentanoate + L-Glutamate | cytosol | 2.6.1.67 | WP_066217739.1 or WP_066220756.1 | -
LLEUDr: L leucine dehydrogenase | H2O + L-Leucine + NAD+ <=> 4-Methyl-2-oxopentanoate + H+ + NADH + Ammonium | cytosol | 1.4.1.9 | WP_066219427.1 | -
IPMD: 3-isopropylmalate dehydrogenase | 3-Carboxy-2-hydroxy-4-methylpentanoate + NAD+ => 3-Carboxy-4-methyl-2-oxopentanoate + H+ + NADH | cytosol | 1.1.1.85 | WP_066223926.1 | -
OMCDC: 2-Oxo-4-methyl-3-carboxypentanoate decarboxylation | 3-Carboxy-4-methyl-2-oxopentanoate + H+ => 4-Methyl-2-oxopentanoate + CO2 | cytosol | 1.1.1.85 | none (spontaneous) | -
IPPMIa: 3-isopropylmalate dehydratase | 3-Carboxy-2-hydroxy-4-methylpentanoate <=> 2-Isopropylmaleate + H2O | cytosol | 4.2.1.33 | WP_066223927.1 and WP_066223928.1 | -
THRD_L: L-threonine deaminase | L-Threonine => 2-Oxobutanoate + Ammonium | cytosol | 4.3.1.19 | WP_066220535.1 or WP_066223906.1 | -
ACHBS: 2-aceto-2-hydroxybutanoate synthase | 2-Oxobutanoate + H+ + Pyruvate => (S)-2-Aceto-2-hydroxybutanoate + CO2 | cytosol | 2.2.1.6 | WP_066223901.1 and WP_066223903.1 | -
KARA2: Ketol-acid reductoisomerase (2-Acetolactate) | (S)-2-Aceto-2-hydroxybutanoate + H+ + NADPH <=> (R)-2,3-Dihydroxy-3-methylpentanoate + NADP+ | cytosol | 1.1.1.86 | WP_066223904.1 | -
DHAD2: Dihydroxy-acid dehydratase (2,3-dihydroxy-3-methylpentanoate) | (R)-2,3-Dihydroxy-3-methylpentanoate => (S)-3-Methyl-2-oxopentanoate + H2O | cytosol | 4.2.1.9 | WP_066223899.1 | -

Genes: WP_066223901.1, WP_066223903.1, WP_066218218.1, WP_066225585.1, WP_066223899.1, WP_066217739.1, WP_066220756.1, WP_066223926.1, WP_066223927.1, WP_066223928.1, WP_083191711.1, WP_066223904.1, WP_066219427.1, WP_066220535.1, WP_066223906.1